Organism: Beta vulgaris subsp. vulgaris
Source: MapMan bin assignment (MapMan store resource 534)

Membrane CF0 subcomplex (7):
alg63275.1, alg63276.1, alg63277.1, bv4_094260_gpgr, bv_012930_esja, bv_032280_njuh, bv_038090_xsdg

Peripheral CF1 subcomplex (6):
alg63274.1, alg63295.1, alg63296.1, bv4_088420_ixmo, bv6_150240_akyy, bv8_186220_smue

Assembly (3):
bv2_040060_kfhz, bv2_046130_pqko, bv9_216810_kdkg

MapMan bin: Photosynthesis > photophosphorylation > ATP synthase complex
Identifier: 1.1.9
Parent bin: Photosynthesis > photophosphorylation
Child terms with annotated genes: Photosynthesis > photophosphorylation > ATP synthase complex > membrane CF0 subcomplex (7); Photosynthesis > photophosphorylation > ATP synthase complex > peripheral CF1 subcomplex (6); Photosynthesis > photophosphorylation > ATP synthase complex > assembly (3)
